DTTP biosynthesis in Enorma shizhengliae

Class: Pyrimidine metabolism. Proteins placed by automatic annotation (unreviewed entries).

Member: thymidylate synthase (EC 2.1.1.45). Genes: thyA (GJE22_06045, A0A7K0G905)
  dUMP + (6R)-5,10-methylene-5,6,7,8-tetrahydrofolate = 7,8-dihydrofolate + dTMP [RHEA:12104]
